EMBL GEMs Cyanobium gracile PCC 6307: Cysteine Metabolism
Organism: Cyanobium gracile PCC 6307
10 reactions and 15 genes.
The model file names no subsystems; reactions are grouped by the subsystem or pathway that their identifiers have in BiGG, VMH, KEGG or MetaCyc, so a group may be only a fragment of its pathway.

- Cys-Gly + H2O -> L-Cysteine + Glycine in the cytosol. Alanyl aminopeptidase (cys-gly) (EC 3.4.13.18), encoded by WP_015107920.1 or WP_015110382.1 or WP_015110622.1.
- O-Acetyl-L-serine + Reduced thioredoxin + Thiosulfate <-> Acetate + L-Cysteine + H+ + Sulfite + Oxidized thioredoxin in the cytosol. Cysteine synthase  Thiosulfate (EC 2.5.1.47, 2.5.1.49, 4.2.99.8), no gene assigned.
- L-Cysteine -> L-Alanine + Sulfur in the cytosol. Cysteine desulfurase, encoded by WP_015110382.1.
- ATP + GTP + H2O + Sulfate -> Adenosine 5'-phosphosulfate + GDP + Phosphate + Diphosphate in the cytosol. Sulfate adenyltransferase (EC 2.7.7.4), encoded by WP_015109451.1.
- Adenosine 5'-phosphosulfate + ATP -> ADP + H+ + 3'-Phosphoadenylyl sulfate in the cytosol. Adenylyl-sulfate kinase (EC 2.7.1.25), encoded by WP_015108854.1 or WP_015110390.1.
- 3'-Phosphoadenylyl sulfate + Reduced thioredoxin -> 2 H+ + Adenosine 3',5'-bisphosphate + Sulfite + Oxidized thioredoxin in the cytosol. Phosphoadenylyl-sulfate reductase (thioredoxin) (EC 1.8.4.8), encoded by WP_015109177.1 or WP_015110707.1.
- H2O + Adenosine 3',5'-bisphosphate -> AMP + Phosphate in the cytosol. 3',5'-bisphosphate nucleotidase (EC 3.1.3.7), encoded by WP_015109050.1.
- Glutaredoxin (reduced) + 3'-Phosphoadenylyl sulfate -> Glutaredoxin (oxidized) + 2 H+ + Adenosine 3',5'-bisphosphate + Sulfite in the cytosol. Phosphoadenylyl-sulfate reductase (glutaredoxin) (EC 1.8.4.8), encoded by WP_015108535.1 or WP_015110366.1.
- Acetyl-CoA + L-Serine <-> O-Acetyl-L-serine + CoA in the cytosol. Serine O-acetyltransferase (EC 2.3.1.30), encoded by WP_015108670.1 or WP_015109799.1.
- O-Acetyl-L-serine + Hydrogen sulfide -> Acetate + L-Cysteine + H+ in the cytosol. Cysteine synthase (EC 2.5.1.65), encoded by WP_015108680.1 or WP_015109766.1.